Polypeptide chain elongation in Postia placenta MAD-698-R-SB12

Class: Protein biosynthesis. Proteins placed by automatic annotation (unreviewed entries).

Member. Genes: POSPLADRAFT_1166981 (A0A1X6N8I1)
  ATP + H2O = ADP + phosphate + H(+) [RHEA:13065]
Other members. Genes: MEF1 (POSPLADRAFT_1065998, A0A1X6N3N2)
